Organism: Tarenaya hassleriana
Source: MapMan bin assignment (PLAZA 5.0)

Genes assigned to this bin (1):
- THA.LOC104824846

MapMan bin: RNA processing > organelle machinery > RNA modification > C-to-U RNA editing > PPR-type RNA editing factor activities > RNA editing factor (SLO4)
Identifier: 16.11.3.3.4.38
Parent bin: RNA processing > organelle machinery > RNA modification > C-to-U RNA editing > PPR-type RNA editing factor activities
